ARMS-mediated activation

Organism: Bos taurus
Source: Reactome R-BTA-170984; GO: MAPK cascade (GO:0000165)

Inferred computationally, by protein orthology, from the curated human pathway; names of forms and residue numbers follow that pathway's proteins.

Parent pathway: Prolonged ERK activation events

References, PMID: 9069267

Steps in order:

Step 1. ARMS is phosphorylated by active TrkA receptor
Inputs: ATP [cytosol] + Active TrkA receptor:ARMS:Crk complex [plasma membrane]
Outputs: ADP [cytosol] + Active TrkA receptor:Phospho-ARMS:Crk complex [plasma membrane]
Catalyst: Active TrkA receptor:ARMS:Crk complex [plasma membrane], transmembrane receptor protein tyrosine kinase activity (EC 2.7.10.1)
Where:
  Active TrkA receptor:ARMS:Crk complex = complex of ARMS:Crk, Activated TrkA receptor complex
  ARMS:Crk = complex of KIDINS220, CRK
  Activated TrkA receptor complex = complex of mature beta-NGF homodimer, 2 p-5Y-NTRK1
  mature beta-NGF homodimer = complex of 2 NGF
  p-5Y-NTRK1: with O4'-phospho-L-tyrosine at 496, O4'-phospho-L-tyrosine at 676, O4'-phospho-L-tyrosine at 680, O4'-phospho-L-tyrosine at 681, O4'-phospho-L-tyrosine at 791
  Active TrkA receptor:Phospho-ARMS:Crk complex = complex of Phospho-ARMS:Crk, Activated TrkA receptor complex
  Phospho-ARMS:Crk = complex of phospho-KIDINS220, CRK
  phospho-KIDINS220: with O4'-phospho-L-tyrosine at 1095
References, PMID: 16284401
Next: step 2

Step 2. Crk's SH3 domain engages C3G
Inputs: Active TrkA receptor:Phospho-ARMS:Crk complex
Outputs: Active TrkA receptor:Phospho-ARMS:Crk complex
Takes place in: plasma membrane
References, PMID: 16284401
Next: step 3

Step 3. C3G stimulates nucleotide exchange on Rap1
Inputs: GTP + Rap1-GDP
Outputs: Rap1-GTP + GDP
Takes place in: cytosol
Catalyst: Active TrkA receptor:Phospho-ARMS:Crk complex [plasma membrane], guanyl-nucleotide exchange factor activity
Where:
  Rap1-GDP = complex of GDP, RAP1A
  Rap1-GTP = complex of GTP, RAP1A
References, PMID: 16284401

Participating genes (5): CRK, KIDINS220, NGF, NTRK1, RAP1A